Purine nucleoside salvage in Lentibacillus salicampi

Class: Purine metabolism. Proteins placed by automatic annotation (unreviewed entries).

Member: purine-nucleoside phosphorylase (EC 2.4.2.1). Genes: E4U82_05195 (A0A4Y9AF74)
  a purine 2'-deoxy-D-ribonucleoside + phosphate = a purine nucleobase + 2-deoxy-alpha-D-ribose 1-phosphate [RHEA:36431]
